Organism: Coffea canephora
Source: MapMan bin assignment (PLAZA 5.0)

Genes assigned to this bin (1):
- Cc07_g16710

MapMan bin: Protein homeostasis > ubiquitin-proteasome system > 26S proteasome > 19S regulatory particle > non-ATPase components > regulatory component RPN5
Identifier: 19.2.5.2.2.4
Parent bin: Protein homeostasis > ubiquitin-proteasome system > 26S proteasome > 19S regulatory particle > non-ATPase components
